# Rgmb
Organism: Mus musculus (translated from human by orthology)
Evidence: text mining, prediction, high-throughput screens or automatic expansion of pathway diagrams; not curated as such by hand
Identifier: Q7TQ33
Protein name: Repulsive guidance molecule B

Text-mined or predicted regulation:
1. Drgx (Dorsal root ganglia homeobox protein) induces transcription of Rgmb [GEREDB; PMID 14985445]
2. Transcription factors without a cited paper, each regulates transcription of Rgmb: Arid2, E2f7, Etv1, Foxp2, Irf3, Lef1, Nanog, Sp4, Tcf4, Zeb1 [ReMap, DoRothEA confidence D]; Cebpa, E2f1, E2f4, Egr1, Ets1, Fos, Foxa1, Hnf4a, Mitf, Stat1, Tfap2c [PAZAR, DoRothEA confidence D]; Ctcf [ENCODE-proximal, HOCOMOCO, PAZAR, DoRothEA confidence C]